A KEGG organism pathway
Organism: Leucobacter insecticola (Prokaryotes > Bacteria > Actinomycetota > Leucobacter)
The steps and any description are KEGG's general ones. This genome's genes are matched to them by orthology.

[Reaction sequence 1]
Step 1: Oxaloacetate + Acetyl-CoA <=> Citrate. Citrate + CoA <=> Acetyl-CoA + H2O + Oxaloacetate (R00351, EC 2.3.3.1). Catalysed by citrate synthase: G7067_11365.
Step 2: Citrate <=> Isocitrate. Citrate <=> cis-Aconitate + H2O (R01325, EC 4.2.1.3). Catalysed by aconitate hydratase: acnA (G7067_09315). Then: Isocitrate <=> cis-Aconitate + H2O (R01900, EC 4.2.1.3). Catalysed by aconitate hydratase: acnA. Alternatively: Citrate <=> Isocitrate (R01324, EC 4.2.1.3). Catalysed by aconitate hydratase: acnA.
Step 3: Isocitrate => 2-Oxoglutarate. Isocitrate + NADP+ <=> Oxalosuccinate + NADPH + H+ (R01899, EC 1.1.1.42). Catalysed by isocitrate dehydrogenase: G7067_04465. Then: Oxalosuccinate <=> 2-Oxoglutarate + CO2 (R00268, EC 1.1.1.42). Catalysed by isocitrate dehydrogenase: G7067_04465. Alternatively: Isocitrate + NADP+ <=> 2-Oxoglutarate + CO2 + NADPH + H+ (R00267, EC 1.1.1.42). Catalysed by isocitrate dehydrogenase: G7067_04465.

[Reaction sequence 2 (genes listed for only part of it)]
Step 1: Acetyl-CoA + Oxaloacetate <=> Citrate. Reaction R00351 (G7067_11365), as in step 1 of reaction sequence 1.
Step 2: Citrate <=> Isocitrate. Reaction R01325 (acnA), as in step 2 of reaction sequence 1. Then: Reaction R01900 (acnA), as in step 2 of reaction sequence 1. Alternatively: Reaction R01324 (acnA), as in step 2 of reaction sequence 1.
Step 3: Isocitrate => 2-Oxoglutarate. Reaction R01899 (G7067_04465), as in step 3 of reaction sequence 1. Then: Reaction R00268 (G7067_04465), as in step 3 of reaction sequence 1. Alternatively: Reaction R00267 (G7067_04465), as in step 3 of reaction sequence 1.
Step 4: 2-Oxoglutarate + Enzyme N6-(lipoyl)lysine => [Dihydrolipoyllysine-residue succinyltransferase] S-succinyldihydrolipoyllysine. 2-Oxoglutarate + Thiamin diphosphate <=> 3-Carboxy-1-hydroxypropyl-ThPP + CO2 (R00621, EC 1.2.4.2). Catalysed by multifunctional 2-oxoglutarate metabolism enzyme: G7067_06500. Then: 3-Carboxy-1-hydroxypropyl-ThPP + Enzyme N6-(lipoyl)lysine <=> [Dihydrolipoyllysine-residue succinyltransferase] S-succinyldihydrolipoyllysine + Thiamin diphosphate (R03316, EC 1.2.4.2). Catalysed by multifunctional 2-oxoglutarate metabolism enzyme: G7067_06500. Alternatively: 2-Oxoglutarate + Enzyme N6-(lipoyl)lysine <=> [Dihydrolipoyllysine-residue succinyltransferase] S-succinyldihydrolipoyllysine + CO2 (R01700, EC 1.2.4.2). Catalysed by multifunctional 2-oxoglutarate metabolism enzyme: G7067_06500.
Step 5: [Dihydrolipoyllysine-residue succinyltransferase] S-succinyldihydrolipoyllysine <=> Succinyl-CoA + Enzyme N6-(dihydrolipoyl)lysine. Succinyl-CoA + Enzyme N6-(dihydrolipoyl)lysine <=> CoA + [Dihydrolipoyllysine-residue succinyltransferase] S-succinyldihydrolipoyllysine (R02570, EC 2.3.1.61). Catalysed by multifunctional 2-oxoglutarate metabolism enzyme: G7067_06500.
Step 6: Enzyme N6-(dihydrolipoyl)lysine <=> Enzyme N6-(lipoyl)lysine. Enzyme N6-(dihydrolipoyl)lysine + NAD+ <=> Enzyme N6-(lipoyl)lysine + NADH + H+ (R07618, EC 1.8.1.4). Catalysed by dihydrolipoyl dehydrogenase: lpdA (G7067_09385).
Step 7: Succinyl-CoA <=> Succinate. ATP + Succinate + CoA <=> ADP + Orthophosphate + Succinyl-CoA (R00405, EC 6.2.1.5). Catalysed by succinyl-CoA synthetase alpha subunit: sucD (G7067_06390); succinyl-CoA synthetase beta subunit: sucC (G7067_06385).
Step 8: Succinate <=> Fumarate. Quinone + Succinate <=> Hydroquinone + Fumarate (R02164, EC 1.3.5.1). Catalysed by succinate dehydrogenase flavoprotein subunit: G7067_04005; succinate dehydrogenase iron-sulfur subunit: G7067_04010; succinate dehydrogenase cytochrome b subunit: sdhC (G7067_03995); succinate dehydrogenase membrane anchor subunit: G7067_04000.
Step 9: Fumarate <=> (S)-Malate. (S)-Malate <=> Fumarate + H2O (R01082, EC 4.2.1.2). Catalysed by fumarate hydratase, class II: G7067_13480.
Step 10: (S)-Malate => Oxaloacetate. Reaction R00342 or R00361. No gene is listed for this step.

[Further reactions]
* [Dihydrolipoyllysine-residue acetyltransferase] S-acetyldihydrolipoyllysine <=> Acetyl-CoA + Enzyme N6-(dihydrolipoyl)lysine. Acetyl-CoA + Enzyme N6-(dihydrolipoyl)lysine <=> CoA + [Dihydrolipoyllysine-residue acetyltransferase] S-acetyldihydrolipoyllysine (R02569, EC 2.3.1.12). Catalysed by pyruvate dehydrogenase E2 component (dihydrolipoyllysine-residue acetyltransferase): G7067_01090, sucB (G7067_09390).
* Pyruvate => Oxaloacetate. ATP + Pyruvate + HCO3- <=> ADP + Orthophosphate + Oxaloacetate (R00344, EC 6.4.1.1). Catalysed by pyruvate carboxylase: G7067_07980.

[Compounds on the reference map, across all species]
Pyruvate; Acetyl-CoA; 2-Oxoglutarate; Oxaloacetate; Succinate; Thiamin diphosphate; Phosphoenolpyruvate; Succinyl-CoA; Fumarate; (S)-Malate; Citrate; Isocitrate; cis-Aconitate; 2-(alpha-Hydroxyethyl)thiamine diphosphate; Oxalosuccinate; 3-Carboxy-1-hydroxypropyl-ThPP; Enzyme N6-(lipoyl)lysine; Enzyme N6-(dihydrolipoyl)lysine; [Dihydrolipoyllysine-residue succinyltransferase] S-succinyldihydrolipoyllysine; [Dihydrolipoyllysine-residue acetyltransferase] S-acetyldihydrolipoyllysine

This pathway is Citrate cycle (TCA cycle) - Leucobacter insecticola.
KEGG pathway lins00020
Class: Metabolism > Carbohydrate metabolism

The citrate cycle (TCA cycle, Krebs cycle) is an important aerobic pathway for the final steps of the oxidation of carbohydrates and fatty acids. The cycle starts with acetyl-CoA, the activated form of acetate, derived from glycolysis and pyruvate oxidation for carbohydrates and from beta oxidation of fatty acids. The two-carbon acetyl group in acetyl-CoA is transferred to the four-carbon compound of oxaloacetate to form the six-carbon compound of citrate. In a series of reactions two carbons in citrate are oxidized to CO2 and the reaction pathway supplies NADH for use in the oxidative phosphorylation and other metabolic processes. The pathway also supplies important precursor metabolites including 2-oxoglutarate. At the end of the cycle the remaining four-carbon part is transformed back to oxaloacetate. According to the genome sequence data, many organisms seem to lack genes for the full cycle, but contain genes for specific segments.

[Modules complete in this genome]
* Citrate cycle, first carbon oxidation, oxaloacetate => 2-oxoglutarate (M00010)

[Related pathways]
* Glycolysis / Gluconeogenesis; Fatty acid biosynthesis; Fatty acid degradation; Oxidative phosphorylation; Arginine biosynthesis; Alanine, aspartate and glutamate metabolism; Valine, leucine and isoleucine degradation; Tyrosine metabolism; D-Amino acid metabolism; Glyoxylate and dicarboxylate metabolism
